# Porphyrin metabolism - Planococcus shixiaomingii
KEGG pathway pshx00860
Organism: Planococcus shixiaomingii (Prokaryotes > Bacteria > Bacilli > Planococcus)
Projected from a reference pathway through KEGG orthologs, so not all of it need apply to this organism.
Only part of this genome's gene assignments is listed here.
Class: Metabolism > Metabolism of cofactors and vitamins

Porphyrins are a group of chemical compounds with the backbone ring structure consisting of four linked pyrrole units. Metal complexes of porphyrins, as well as those of corrinoids with the one-carbon shorter ring structure, play important biological roles. They include iron-containing heme, magnesium-containing chlorophyll, nickel-containing coenzyme F430 and cobalt-containing cobamide (such as vitamin B12 coenzyme) as shown in this map.

## Heme biosynthesis, bacteria, glutamyl-tRNA => coproporphyrin III => heme (module M00926, complete in this genome)
Step 1: L-Glutamyl-tRNA(Glu) => (S)-4-Amino-5-oxopentanoate. L-Glutamyl-tRNA(Glu) + NADPH + H+ <=> (S)-4-Amino-5-oxopentanoate + tRNA(Glu) + NADP+ (R04109, EC 1.2.1.70). Catalysed by glutamyl-tRNA reductase: hemA (QWY21_07760).
Step 2: (S)-4-Amino-5-oxopentanoate => 5-Aminolevulinate. 5-Aminolevulinate <=> (S)-4-Amino-5-oxopentanoate (R02272, EC 5.4.3.8). Catalysed by glutamate-1-semialdehyde 2,1-aminomutase: QWY21_05490, hemL (QWY21_07785).
Step 3: 5-Aminolevulinate => Porphobilinogen. 2 5-Aminolevulinate <=> Porphobilinogen + 2 H2O (R00036, EC 4.2.1.24). Catalysed by porphobilinogen synthase: hemB (QWY21_07780).
Step 4: Porphobilinogen => Hydroxymethylbilane. 4 Porphobilinogen + H2O <=> Hydroxymethylbilane + 4 Ammonia (R00084, EC 2.5.1.61). Catalysed by hydroxymethylbilane synthase: hemC (QWY21_07770).
Step 5: Hydroxymethylbilane => Uroporphyrinogen III. Hydroxymethylbilane <=> Uroporphyrinogen III + H2O (R03165, EC 4.2.1.75). Catalysed by uroporphyrinogen-III synthase: QWY21_07775.
Step 6: Uroporphyrinogen III => Coproporphyrinogen III. Uroporphyrinogen III <=> Coproporphyrinogen III + 4 CO2 (R03197, EC 4.1.1.37). Catalysed by uroporphyrinogen decarboxylase: hemE (QWY21_05965).
Step 7: Coproporphyrinogen III => Coproporphyrin III. Coproporphyrinogen III + 3 Oxygen <=> Coproporphyrin III + 3 Hydrogen peroxide (R04178, EC 1.3.3.15). Catalysed by protoporphyrinogen/coproporphyrinogen III oxidase: QWY21_01495, hemY (QWY21_05975).
Step 8: Coproporphyrin III => Fe-coproporphyrin III. Fe-coproporphyrin III + 2 H+ <=> Coproporphyrin III + Fe2+ (R11329, EC 4.99.1.9). Catalysed by protoporphyrin/coproporphyrin ferrochelatase: hemH (QWY21_05970).
Step 9: Fe-coproporphyrin III => Heme. Fe-coproporphyrin III + 2 Hydrogen peroxide <=> Heme + 2 CO2 + 4 H2O (R11522, EC 1.3.98.5). Catalysed by hydrogen peroxide-dependent heme synthase: QWY21_15840.

## Heme biosynthesis, plants and bacteria, glutamate => heme (module M00121, partly present)
Step 1: L-Glutamate => L-Glutamyl-tRNA(Glu). Reaction R05578.
Step 2: L-Glutamyl-tRNA(Glu) => (S)-4-Amino-5-oxopentanoate. Reaction R04109 (hemA), as in step 1 of module M00926.
Step 3: (S)-4-Amino-5-oxopentanoate => 5-Aminolevulinate. Reaction R02272 (QWY21_05490, hemL), as in step 2 of module M00926.
Step 4: 5-Aminolevulinate => Porphobilinogen. Reaction R00036 (hemB), as in step 3 of module M00926.
Step 5: Porphobilinogen => Hydroxymethylbilane. Reaction R00084 (hemC), as in step 4 of module M00926.
Step 6: Hydroxymethylbilane => Uroporphyrinogen III. Reaction R03165 (QWY21_07775), as in step 5 of module M00926.
Step 7: Uroporphyrinogen III => Coproporphyrinogen III. Reaction R03197 (hemE), as in step 6 of module M00926.
Step 8: Coproporphyrinogen III => Protoporphyrinogen IX. Coproporphyrinogen III + 2 S-Adenosyl-L-methionine <=> Protoporphyrinogen IX + 2 CO2 + 2 L-Methionine + 2 5'-Deoxyadenosine (R06895, EC 1.3.98.3). Catalysed by oxygen-independent coproporphyrinogen III oxidase: hemW (QWY21_08240).
Step 9: Protoporphyrinogen IX => Protoporphyrin. Protoporphyrinogen IX + 3 Oxygen <=> Protoporphyrin + 3 Hydrogen peroxide (R03222, EC 1.3.3.4). Catalysed by protoporphyrinogen/coproporphyrinogen III oxidase: QWY21_01495, hemY.
Step 10: Protoporphyrin => Heme. Protoporphyrin + Fe2+ <=> Heme + 2 H+ (R00310, EC 4.98.1.1). Catalysed by protoporphyrin/coproporphyrin ferrochelatase: hemH.

## Cobalamin biosynthesis, cobyrinate a,c-diamide => cobalamin (module M00122, partly present)
Step 1: Cob(II)yrinate a,c diamide => Adenosyl cobyrinate a,c diamide. 2 ATP + 2 Cob(II)yrinate a,c diamide + [Reduced NADPH---hemoprotein reductase] <=> 2 Triphosphate + 2 Adenosyl cobyrinate a,c diamide + [Oxidized NADPH---hemoprotein reductase] (R12184, EC 2.5.1.17). Catalysed by cob(I)alamin adenosyltransferase: QWY21_05505, QWY21_15735.
Step 2: Adenosyl cobyrinate a,c diamide => Adenosyl cobyrinate hexaamide. Adenosyl cobyrinate a,c diamide + 4 L-Glutamine + 4 ATP + 4 H2O <=> Adenosyl cobyrinate hexaamide + 4 L-Glutamate + 4 Orthophosphate + 4 ADP (R05225, EC 6.3.5.10). Catalysed by adenosylcobyric acid synthase: QWY21_15755.
Step 3: Adenosyl cobyrinate hexaamide => Adenosyl cobinamide. ATP + Adenosyl cobyrinate hexaamide + (R)-1-Aminopropan-2-ol <=> ADP + Orthophosphate + Adenosyl cobinamide (R07302, EC 6.3.1.10). Catalysed by adenosylcobinamide-phosphate synthase: cbiB (QWY21_15770).
Step 4: Adenosyl cobinamide => Adenosyl cobinamide phosphate. Adenosyl cobinamide + ATP <=> Adenosyl cobinamide phosphate + ADP (R05221, EC 2.7.1.156). Catalysed by adenosylcobinamide kinase / adenosylcobinamide-phosphate guanylyltransferase: QWY21_15760. Alternatively: Adenosyl cobinamide + GTP <=> Adenosyl cobinamide phosphate + GDP (R06558, EC 2.7.1.156). Catalysed by adenosylcobinamide kinase / adenosylcobinamide-phosphate guanylyltransferase: QWY21_15760.
  Alternative to steps 3-4: Adenosyl cobyrinate hexaamide => Adenosyl cobinamide phosphate. Adenosyl cobyrinate hexaamide + D-1-Aminopropan-2-ol O-phosphate + ATP <=> Adenosyl cobinamide phosphate + ADP + Orthophosphate (R06529, EC 6.3.1.10). Catalysed by adenosylcobinamide-phosphate synthase: cbiB.
Step 5: Adenosyl cobinamide phosphate => Adenosine-GDP-cobinamide. Adenosyl cobinamide phosphate + GTP <=> Adenosine-GDP-cobinamide + Diphosphate (R05222, EC 2.7.7.62). Catalysed by adenosylcobinamide kinase / adenosylcobinamide-phosphate guanylyltransferase: QWY21_15760.
Step 6: New starting compound: Dimethylbenzimidazole => N1-(5-Phospho-alpha-D-ribosyl)-5,6-dimethylbenzimidazole. Reaction R04148.
Step 7: N1-(5-Phospho-alpha-D-ribosyl)-5,6-dimethylbenzimidazole => alpha-Ribazole. N1-(5-Phospho-alpha-D-ribosyl)-5,6-dimethylbenzimidazole + H2O <=> alpha-Ribazole + Orthophosphate (R04594, EC 3.1.3.73). Catalysed by alpha-ribazole phosphatase: QWY21_15745.
Step 8: Adenosine-GDP-cobinamide + alpha-Ribazole => Cobamide coenzyme. Cobamide coenzyme + GMP <=> Adenosine-GDP-cobinamide + alpha-Ribazole (R05223, EC 2.7.8.26). Catalysed by adenosylcobinamide-GDP ribazoletransferase: cobS (QWY21_15750).

## Further reactions
  Cob(I)yrinate a,c diamide => Adenosyl cobyrinate a,c diamide. Cob(I)yrinate a,c diamide + ATP <=> Adenosyl cobyrinate a,c diamide + Triphosphate (R05220, EC 2.5.1.17). Catalysed by cob(I)alamin adenosyltransferase: QWY21_05505, QWY21_15735.
  Uroporphyrinogen I => Coproporphyrinogen I. Uroporphyrinogen I <=> Coproporphyrinogen I + 4 CO2 (R04972, EC 4.1.1.37). Catalysed by uroporphyrinogen decarboxylase: hemE.
  Heme => Heme O. Heme + H2O + trans,trans-Farnesyl diphosphate <=> Heme O + Diphosphate (R07411, EC 2.5.1.141). Catalysed by heme o synthase: cyoE (QWY21_13260).
  Heme O => Heme A. Heme O + H2O + 2 Acceptor <=> Heme A + 2 Reduced acceptor (R07412, EC 1.17.99.9). Catalysed by heme a synthase: QWY21_13265.
  Heme => 5-Oxo-delta-bilirubin + Fe2+. Heme + 5 Reduced acceptor + 4 Oxygen <=> 5-Oxo-delta-bilirubin + Fe2+ + Formaldehyde + 5 Acceptor + 4 H2O (R10468, EC 1.14.99.48). Catalysed by heme oxygenase (staphylobilin-producing): QWY21_02340.
  Cob(I)alamin => Cobamide coenzyme. ATP + Cob(I)alamin <=> Triphosphate + Cobamide coenzyme (R01492, EC 2.5.1.17). Catalysed by cob(I)alamin adenosyltransferase: QWY21_05505, QWY21_15735.
  L-Threonine O-3-phosphate => D-1-Aminopropan-2-ol O-phosphate. L-Threonine O-3-phosphate <=> D-1-Aminopropan-2-ol O-phosphate + CO2 (R06530, EC 4.1.1.81). Catalysed by threonine-phosphate decarboxylase: QWY21_15765.
  Cobinamide => Adenosyl cobinamide. ATP + Cobinamide <=> Triphosphate + Adenosyl cobinamide (R07268, EC 2.5.1.17). Catalysed by cob(I)alamin adenosyltransferase: QWY21_05505, QWY21_15735.

## Modules complete in this genome
  Heme biosynthesis, bacteria, glutamyl-tRNA => coproporphyrin III => heme (M00926)
